# Multi-process regulation > circadian clock system > evening oscillator protein (TOC1)

Organism: Hordeum vulgare
Source: MapMan bin assignment (PLAZA 5.0)

Genes assigned to this bin (1):
- Horvu_MOREX_6H01G340100

Identifier: 27.1.3
Parent bin: Multi-process regulation > circadian clock system
